Glycerophospholipid metabolism in Cerasibacillus quisquiliarum

Class: Membrane lipid metabolism. Proteins placed by automatic annotation (unreviewed entries).

Member: glycerol-3-phosphate dehydrogenase [NAD(P)(+)] (EC 1.1.1.94); glycerol-3-phosphate dehydrogenase (NAD(+)) (EC 1.1.1.8). Genes: gpsA (CQU01_20590, A0A511V1C8)
  sn-glycerol 3-phosphate + NAD(+) = dihydroxyacetone phosphate + NADH + H(+) [RHEA:11092]
  sn-glycerol 3-phosphate + NADP(+) = dihydroxyacetone phosphate + NADPH + H(+) [RHEA:11096]
Member: heptaprenylglyceryl phosphate synthase (EC 2.5.1.n9). Genes: pcrB (CQU01_27390, A0A511V352)
  sn-glycerol 1-phosphate + all-trans-heptaprenyl diphosphate = 3-heptaprenyl-sn-glycero-1-phosphate + diphosphate [RHEA:33495]
